phaeogem Aureococcus anophagefferens: superpathway of 5-aminoimidazole ribonucleotide biosynthesis
Organism: Aureococcus anophagefferens
4 reactions and 9 genes.

1. 5-Phospho-D-ribosylamine:glycine ligase (ADP-forming) (GLYRIBONUCSYN-RXN)
   5-phospho-β-D-ribosylamine + ATP + glycine -> H+ + ADP + phosphate + N1-(5-phospho-β-D-ribosyl)glycinamide  (cytosol)
   Genes: (EGB12491) or (EGB07422) or (EGB08118) or (EGB10007) or (EGB05860)

2. 2-(Formamido)-N1-(5-phosphoribosyl)acetamidine cyclo-ligase (AIRS-RXN)
   ATP + 2-(formamido)-N1-(5-phospho-β-D-ribosyl)acetamidine -> H+ + ADP + phosphate + 5-amino-1-(5-phospho-β-D-ribosyl)imidazole  (cytosol)
   Genes: (EGB12491) or (EGB08118) or (EGB05860)

3. 5'-Phosphoribosylformylglycinamide:L-glutamine amido-ligase (FGAMSYN-RXN)
   H2O + N2-formyl-N1-(5-phospho-β-D-ribosyl)glycinamide + ATP + L-glutamine -> H+ + L-glutamate + ADP + phosphate + 2-(formamido)-N1-(5-phospho-β-D-ribosyl)acetamidine  (cytosol)
   Genes: EGB10763

4. amidophosphoribosyltransferase (PRPPAMIDOTRANS-RXN)
   5-phospho-β-D-ribosylamine + diphosphate + L-glutamate <-> 5-phospho-α-D-ribose 1-diphosphate + L-glutamine + H2O  (cytosol)
   Genes: (EGB09602) or (EGB02511) or (EGB08948)

Genes: EGB12491, EGB08118, EGB05860, EGB10763, EGB07422, EGB10007, EGB09602, EGB02511, EGB08948